# Tryptophan metabolism - Agrobacterium radiobacter
KEGG pathway arai00380
Organism: Agrobacterium radiobacter (Prokaryotes > Bacteria > Alphaproteobacteria > Agrobacterium)
Derived from the reference map by orthology, which does not show that the pathway is active here.
Only part of this genome's gene assignments is listed here.
Class: Metabolism > Amino acid metabolism

Reactions:
* 3-Hydroxyanthranilate => Cinnavalininate. 2 3-Hydroxyanthranilate + 4 Oxygen <=> Cinnavalininate + 2 Superoxide + 2 Hydrogen peroxide + 2 H+ (R02670, EC 1.11.1.21, 1.11.1.6). Catalysed by catalase: catE (ACN9MK_18760), catE (ACN9MK_25690); catalase-peroxidase: katG (ACN9MK_14770).
* 2-Oxoadipate => Glutaryl-CoA. 2-Oxoadipate + CoA + NAD+ <=> Glutaryl-CoA + CO2 + NADH + H+ (R01933, EC 1.2.1.-). Catalysed by dihydrolipoyl dehydrogenase: lpdA (ACN9MK_05560), lpdA (ACN9MK_11575); 2-oxoglutarate dehydrogenase E2 component (dihydrolipoamide succinyltransferase): odhB (ACN9MK_11590).
